One subsystem of EMBL GEMs Tetragenococcus solitarius NBRC 100494, a genome-scale metabolic model of Tetragenococcus solitarius NBRC 100494: 8 reactions and 6 genes.
The model file names no subsystems; reactions are grouped by the subsystem or pathway that their identifiers have in BiGG, VMH, KEGG or MetaCyc, so a group may be only a fragment of its pathway.

- Acetyl-CoA + H2O + 2,3,4,5-Tetrahydrodipicolinate → CoA + N Acetyl L 2 amino 6 oxopimelate in the cytosol. Tetrahydrodipicolinate acetyltransferase (EC 2.3.1.-, 2.3.1.89), encoded by WP_068707304.1.
- L-Glutamate + N Acetyl L 2 amino 6 oxopimelate → 2-Oxoglutarate + N6 Acetyl LL 2 6 diaminopimelate in the cytosol. Acetyl L L diaminopimelate aminotransferase, encoded by WP_068709514.1.
- H2O + N6 Acetyl LL 2 6 diaminopimelate ⇌ LL-2,6-Diaminoheptanedioate + Acetate in the cytosol. N6 acetyl LL 2 6 diaminoheptanedioate amidohydrolase, encoded by WP_068707298.1.
- L-Cysteine + H2O → H+ + Hydrogen sulfide + Ammonium + Pyruvate in the cytosol. Tryptophanase  L cysteine (EC 4.4.1.1, 4.4.1.28, 4.4.1.8), encoded by WP_068710120.1.
- Reduced thioredoxin + L methionine R oxide → H2O + L-Methionine + Oxidized thioredoxin in the cytosol. L methionine R oxide reductase  trdrd, encoded by WP_068710244.1.
- Hydrogen peroxide + L-Methionine → H2O + L methionine R oxide in the cytosol. L methionine R oxide  H2O2, encoded by WP_068710244.1.
- Hydrogen peroxide + L-Methionine → H2O + L Methionine S oxide in the cytosol. L methionine S oxide reductase  H2O2, encoded by WP_068706747.1.
- Reduced thioredoxin + L Methionine S oxide → H2O + L-Methionine + Oxidized thioredoxin in the cytosol. L methionine S oxide reductase  trdrd (EC 1.8.4.13, 1.8.4.14), encoded by WP_068706747.1.

Subsystem: Amino acids and related molecules